Organism: Bacteroides salyersiae CL02T12C01. Proteins placed by automatic annotation (unreviewed entries).

Sub-pathway: chorismate from D-erythrose 4-phosphate and phosphoenolpyruvate
Step 3 of 7: 3-dehydroquinate dehydratase (EC 4.2.1.10). Genes: aroQ (HMPREF1071_01797, I8YSS1)
  3-dehydroquinate = 3-dehydroshikimate + H2O [RHEA:21096]
Step 5 of 7: shikimate kinase (EC 2.7.1.71). Genes: aroK (HMPREF1071_01429, I9TCK0)
  shikimate + ATP = 3-phosphoshikimate + ADP + H(+) [RHEA:13121]
Step 6 of 7: 3-phosphoshikimate 1-carboxyvinyltransferase (EC 2.5.1.19). Genes: aroA (HMPREF1071_00715, I8Z2Q0)
  3-phosphoshikimate + phosphoenolpyruvate = 5-O-(1-carboxyvinyl)-3-phosphoshikimate + phosphate [RHEA:21256]
Step 7 of 7: chorismate synthase (EC 4.2.3.5). Genes: aroC (HMPREF1071_04226, I9SKZ3)
  5-O-(1-carboxyvinyl)-3-phosphoshikimate = chorismate + phosphate [RHEA:21020]

Pathway: chorismate biosynthesis (metabolic intermediate biosynthesis) in Bacteroides salyersiae CL02T12C01.
